Thiamine diphosphate biosynthesis in Gilliamella intestini

Class: Cofactor biosynthesis. Proteins placed by automatic annotation (unreviewed entries).

Sub-pathway: 4-methyl-5-(2-phosphoethyl)-thiazole from 5-(2-hydroxyethyl)-4-methylthiazole
Step 1 of 1: hydroxyethylthiazole kinase (EC 2.7.1.50). Genes: thiM (GA0061080_102036, A0A1C4BHB1)
  5-(2-hydroxyethyl)-4-methylthiazole + ATP = 4-methyl-5-(2-phosphooxyethyl)-thiazole + ADP + H(+) [RHEA:24212]

Sub-pathway: thiamine phosphate from 4-amino-2-methyl-5-diphosphomethylpyrimidine and 4-methyl-5-(2-phosphoethyl)-thiazole
Step 1 of 1: thiamine phosphate synthase (EC 2.5.1.3). Genes: thiE (GA0061080_102037, A0A1C4BHA6)
  4-methyl-5-(2-phosphooxyethyl)-thiazole + 4-amino-2-methyl-5-(diphosphooxymethyl)pyrimidine + H(+) = thiamine phosphate + diphosphate [RHEA:22328]
  2-[(2R,5Z)-2-carboxy-4-methylthiazol-5(2H)-ylidene]ethyl phosphate + 4-amino-2-methyl-5-(diphosphooxymethyl)pyrimidine + 2 H(+) = thiamine phosphate + CO2 + diphosphate [RHEA:47844]
  2-(2-carboxy-4-methylthiazol-5-yl)ethyl phosphate + 4-amino-2-methyl-5-(diphosphooxymethyl)pyrimidine + 2 H(+) = thiamine phosphate + CO2 + diphosphate [RHEA:47848]

Not placed at a step:
Member: tRNA uracil 4-sulfurtransferase (EC 2.8.1.4). Genes: thiI (GA0061080_100499, A0A1C3ZH16)
  [ThiI sulfur-carrier protein]-S-sulfanyl-L-cysteine + a uridine in tRNA + 2 reduced [2Fe-2S]-[ferredoxin] + ATP + H(+) = [ThiI sulfur-carrier protein]-L-cysteine + a 4-thiouridine in tRNA + 2 oxidized [2Fe-2S]-[ferredoxin] + AMP + diphosphate [RHEA:24176]
  [ThiS sulfur-carrier protein]-C-terminal Gly-Gly-AMP + S-sulfanyl-L-cysteinyl-[cysteine desulfurase] + AH2 = [ThiS sulfur-carrier protein]-C-terminal-Gly-aminoethanethioate + L-cysteinyl-[cysteine desulfurase] + A + AMP + 2 H(+) [RHEA:43340]
Other members. Genes: GA0061080_102038 (A0A1C4BH14)
